Regulon: Solyc02g085630.2 targets
Species: Solanum lycopersicum
Database: PlantRegMap
Method: promoter scan with the factor's binding motif, no further support

Genes with the motif in their promoter (334):
ABCG10 Solyc03g114170.2 Solyc12g042260.1 Solyc04g052970.1 Solyc02g065690.2 Solyc05g041570.1 Solyc06g053890.1 Solyc04g080750.2 Solyc01g106140.1 Solyc01g096910.2 Solyc02g069540.1 Solyc11g033280.1 Solyc04g007400.2 Solyc01g094440.1 Solyc04g015490.2 Solyc09g098560.2 Solyc09g063070.2 Solyc06g017910.1 Solyc12g036650.1 Solyc02g062450.1 Solyc09g037140.1 RNALE Solyc03g095460.1 Solyc04g082590.2 Solyc09g083080.2
Solyc02g086890.2 Solyc11g013850.1 Solyc07g065480.2 Solyc11g056660.1 Solyc06g074180.1 Solyc09g009550.2 Solyc08g083450.1 Solyc06g054000.1 Solyc03g046250.1 Solyc04g009100.1 Solyc10g008840.2 Solyc12g098270.1 Solyc08g082940.2 Solyc01g094630.2 Solyc10g012450.1 Solyc06g035490.2 Solyc02g070100.2 Solyc05g052300.2 Solyc04g016130.2 Solyc09g005790.1 Solyc10g049280.1 Solyc02g079580.2 Solyc05g008360.1 Solyc11g044430.1 Solyc11g009000.1
PLC7 Solyc10g074830.1 Solyc07g043680.2 Solyc10g005080.2 Solyc12g019850.1 Solyc11g071540.1 Solyc01g103560.2 Solyc09g089690.2 Solyc02g063310.2 Solyc08g061040.1 Solyc06g051070.1 Solyc09g007540.2 Solyc06g060580.1 Solyc02g092160.2 Solyc05g006830.2 Solyc04g005260.1 Solyc05g051420.1 Solyc07g021740.1 Solyc09g010060.2 Solyc03g117930.2 Solyc03g113460.1 Solyc01g011180.1 Solyc01g065920.1 Solyc04g049470.2 Solyc05g010540.2
Solyc04g071850.1 Solyc01g006530.1 Solyc12g019820.1 Solyc09g005870.1 Solyc12g057030.1 Solyc06g009040.2 Solyc08g061510.1 Solyc02g078860.2 Solyc02g089600.2 EXPA10 Solyc03g044240.1 Solyc11g044490.1 Solyc07g043100.1 Solyc01g087980.2 Solyc01g102950.2 Solyc02g069930.1 Solyc05g051310.1 Solyc02g088080.1 Solyc00g005870.1 GLO2 Solyc03g116090.2 Solyc06g060870.1 Solyc07g043090.1 Solyc07g032630.1 Solyc03g080060.1
Solyc11g011730.1 Solyc01g080790.2 Solyc08g062270.1 Solyc02g005280.1 Solyc03g097420.2 Solyc05g010120.2 Solyc10g006190.2 Solyc01g103100.2 Solyc11g062090.1 Solyc09g091630.1 Solyc06g072510.2 Solyc03g121510.2 Solyc04g017650.2 Solyc08g078860.2 Solyc04g049280.1 Solyc01g005980.2 MBF1 Solyc02g092650.2 Solyc02g090580.2 Solyc08g062360.2 Solyc03g078710.1 STP11 Solyc08g079580.1 Solyc08g079200.1 Solyc09g015890.2
Solyc05g005850.2 Solyc04g049390.2 Solyc07g047840.2 Solyc03g115920.2 Solyc08g068850.2 Solyc01g101130.2 Solyc09g075220.1 RBCS4 Solyc02g050330.1 Solyc01g108070.2 OPR1 Solyc01g098690.2 Solyc02g087900.2 Solyc09g057860.1 Solyc04g052960.1 COR413IM1 Solyc01g107120.2 Solyc10g049390.1 Solyc03g110840.1 Solyc07g062820.1 Solyc01g094060.2 Solyc03g117580.2 Solyc05g025860.1 Solyc04g080400.1 Solyc03g033780.1
Solyc09g092700.2 Solyc03g064030.2 SGT1-1 Solyc01g034150.2 Solyc04g080410.1 Solyc11g020080.1 Solyc01g103450.2 Solyc01g020560.1 Solyc11g005470.1 Solyc02g094050.2 Solyc03g006050.2 Solyc03g044280.1 Solyc01g079930.1 Solyc12g099590.1 Solyc11g006110.1 Solyc06g064960.2 Solyc02g086900.2 Solyc02g064990.2 Solyc07g055170.1 Solyc01g090750.2 Solyc05g023990.1 Solyc02g032410.2 Solyc12g098170.1 Solyc04g063240.2 Solyc11g006190.1
Solyc03g044230.1 Solyc08g078330.2 Solyc08g014030.1 Solyc12g099030.1 Solyc12g011060.1 Solyc07g064780.1 Solyc01g108060.1 Solyc07g053340.2 Solyc08g005480.2 Solyc09g010050.1 Solyc06g009190.2 Solyc10g005740.1 Solyc12g040870.1 Solyc07g053280.2 Solyc06g063230.2 Solyc02g077420.2 Solyc07g017740.2 EZ1 Solyc01g017870.1 I2C7 Solyc08g005240.1 Solyc02g067230.2 Solyc09g089490.2 Solyc07g062510.2 Solyc02g081340.2
Solyc03g097600.2 Solyc08g074430.1 Solyc07g048120.2 Solyc06g082410.1 Solyc09g018460.1 Solyc11g065300.1 Solyc05g012590.2 Solyc04g077020.2 Solyc01g014560.2 Solyc01g110160.2 Solyc09g042750.2 Solyc06g007810.1 Solyc10g050630.1 Solyc01g100240.2 Solyc04g052980.1 Solyc11g006440.1 Solyc02g005180.2 Solyc10g006780.2 Solyc05g041830.2 Solyc06g073570.2 Solyc11g031970.1 Solyc07g063520.2 Solyc09g008740.1 Solyc03g121680.1 Solyc06g064880.2
Solyc07g005800.2 Solyc01g073910.2 Solyc11g016910.1 Solyc10g047030.1 Solyc04g076470.1 Solyc02g030140.1 IPS Solyc05g039930.1 Solyc03g122220.1 Solyc11g069970.1 Solyc10g079940.1 Solyc12g010480.1 Solyc01g014530.2 Solyc03g120420.2 Solyc04g008310.1 Solyc04g080900.2 Solyc02g069050.1 Solyc03g033990.1 Solyc06g082770.2 Solyc11g072200.1 Solyc08g061700.1 Solyc12g056500.1 Solyc06g074990.1 Solyc09g008230.2 Solyc01g108050.2
Solyc05g010700.1 Solyc07g041840.1 Solyc04g071960.2 Solyc12g098360.1 Solyc05g054200.2 Solyc04g011720.2 Solyc07g064450.2 FBA6 Solyc03g111030.2 Solyc10g038100.1 Q`a Solyc11g061890.1 AROGP3 Solyc10g005470.2 Solyc01g066010.1 Solyc03g005200.2 Solyc10g076240.1 Solyc07g043670.1 Solyc12g038550.1 Solyc02g085720.1 Solyc05g006970.2 Solyc06g073200.2 Solyc06g062980.2 Solyc01g099760.2 Solyc12g010100.1
Solyc06g068930.1 Solyc08g013920.2 Solyc02g069200.1 Solyc03g116330.2 Solyc04g053030.1 Solyc02g071510.2 Solyc04g025430.1 Solyc01g110860.1 Solyc03g005670.2 Solyc04g018150.1 Solyc02g093640.2 Solyc07g041080.2 Solyc03g115640.2 Solyc09g018250.2 Solyc11g072350.1 Solyc05g016320.1 Solyc07g061820.1 Solyc08g066710.1 Solyc11g062350.1 Solyc09g075680.1 Solyc01g006600.1 Solyc08g042140.2 Solyc08g006370.1 Solyc06g007730.1 Solyc04g052990.1
Solyc04g047750.2 Solyc09g082180.2 Solyc04g074880.2 Solyc05g014060.1 Solyc01g008790.2 Solyc06g008950.1 Solyc12g036920.1 Solyc06g007720.2 Solyc12g036930.1 Solyc03g006660.2 Solyc06g009680.2 Solyc01g011110.1 Solyc02g083330.1 Solyc12g006270.1 Solyc04g071690.2 Solyc07g053220.1 Solyc03g078250.1 Solyc05g046290.2 Solyc12g088950.1 Solyc03g044200.2 Solyc05g047400.1 Solyc09g020190.2 Solyc12g044700.1 Solyc12g095870.1 Solyc01g058320.2
Solyc02g022880.1 Solyc08g005470.2 Solyc07g045500.1 Solyc09g042670.2 Solyc08g076950.2 Solyc08g006400.1 Solyc11g072150.1 Solyc03g117570.2 Solyc01g012690.1
